EMBL GEMs Bacillus beveridgei MLTeJB: Carbohydrates and related molecules
Organism: Bacillus beveridgei MLTeJB
11 reactions and 10 genes.
The model file names no subsystems; reactions are grouped by the subsystem or pathway that their identifiers have in BiGG, VMH, KEGG or MetaCyc, so a group may be only a fragment of its pathway.

- H2O + NAD+ + Aminoacetaldehyde => Glycine + H+ + NADH in the cytosol. Aldehyde dehydrogenase  aminoacetaldehyde  NAD, no gene assigned.
- L-Arabinose + H+ + NADPH <=> NADP+ + L Arabinitol in the cytosol. Arabinose reductase (EC 1.1.1.2, 1.1.1.21), encoded by WP_069365337.1 or WP_084007467.1.
- 2 Glyoxylate + H+ => CO2 + 2 Hydroxy 3 oxopropanoate in the cytosol. Glyoxalate carboligase (EC 4.1.1.47), no gene assigned.
- (R)-Glycerate + NAD+ <=> H+ + NADH + 2 Hydroxy 3 oxopropanoate in the cytosol. 2 hydroxy 3 oxopropionate reductase  NAD (EC 1.1.1, 1.1.1.60), encoded by WP_069363671.1.
- ATP + 2-Inosose => ADP + Dihydroxyacetone phosphate + 2 H+ + Malonate semialdehyde in the cytosol. Inositol catabolic reactions  lumped, no gene assigned.
- 3 H2O + Alpha L Arabinan => 3 L-Arabinose in the extracellular space. Alpha N arabinofuranosidase, encoded by WP_069366216.1.
- 2-Methylcitrate <=> Methylisocitrate in the cytosol. Methyl cis aconitase, no gene assigned.
- 2 H2O + Dextrin => 2 D-Glucose in the cytosol. Maltodextrin glucosidase  dextrin, encoded by WP_069364600.1.
- Beta D glucose 6 phosphate <=> Beta D Glucose 1 phosphate in the cytosol. B phosphoglucomutase (EC 5.4.2.6), encoded by WP_069364917.1.
- H2O + Salicin 6-phosphate => D-Glucose 6-phosphate + 2 Hydroxymethyl phenol in the cytosol. Salicin 6 phosphate glucohydrolase (EC 3.2.1.86), encoded by WP_069366235.1.
- FADH2 [cytosol] + 2 H+ [extracellular space] + Menaquinone 7 [cytosol] => FAD [cytosol] + 2 H+ [cytosol] + Menaquinol 7 [cytosol]. Succinate dehydrogenase, encoded by WP_069364420.1 and WP_069364421.1 and WP_069364422.1.